Ruminococcus sp. FMB-CY1
========================

Carbohydrate-active enzymes of this genome, by CAZy family (locus or protein name [GenBank protein]).
Taxonomy ID: 2878202
Lineage: cellular organisms; Bacteria; Bacillati; Bacillota; Clostridia; Eubacteriales; Oscillospiraceae; Ruminococcus; unclassified Ruminococcus
Glycoside Hydrolases (GH) in 30 proteins; GlycosylTransferases (GT) in 22 proteins; Carbohydrate Esterases (CE) in 1 proteins; Carbohydrate-Binding Modules (CBM) in 16 proteins

GH3 (1): LCN94_11225 [WBX57448.1]
GH13 (5): LCN94_05925 [WBX58640.1]; LCN94_11005 [WBX57406.1]; LCN94_00230 [WBX57568.1]; LCN94_03670 [WBX58214.1]; LCN94_09815 [WBX57192.1]
GH13+CBM26 (3): LCN94_11345 [WBX57470.1]; LCN94_11335 [WBX57468.1]; LCN94_03440 [WBX58169.1]
GH13+CBM26+CBM26 (1): LCN94_10585 [WBX57327.1]
GH23 (3): LCN94_01300 [WBX57771.1]; LCN94_05760 [WBX58612.1]; LCN94_09345 [WBX57106.1]
GH25 (7): LCN94_07480 [WBX56768.1]; LCN94_04325 [WBX58339.1]; LCN94_04840 [WBX58439.1]; LCN94_09870 [WBX57203.1]; LCN94_08930 [WBX57031.1]; LCN94_00365 [WBX57595.1]; LCN94_01705 [WBX58660.1]
GH31 (1): LCN94_11065 [WBX57418.1]
GH32 (1): LCN94_06095 [WBX56515.1]
GH77 (1): LCN94_11565 (MalQ) [WBX57513.1]
GT2 (7): LCN94_00255 [WBX57573.1]; LCN94_04570 [WBX58388.1]; LCN94_03800 [WBX58239.1]; LCN94_04575 [WBX58389.1]; LCN94_07985 [WBX56858.1]; LCN94_04540 [WBX58382.1]; LCN94_04585 [WBX58391.1]
GT4 (6): LCN94_04565 [WBX58387.1]; LCN94_00545 [WBX57629.1]; LCN94_00575 [WBX57634.1]; LCN94_04535 [WBX58381.1]; LCN94_10745 (fragment) [WBX58713.1]; LCN94_04530 [WBX58380.1]
GT5 (1): LCN94_02125 (GlgA) [WBX57926.1]
GT8 (1): LCN94_00580 [WBX57635.1]
GT12 (1): LCN94_00245 [WBX57571.1]
GT28 (2): LCN94_08875 (MurG) [WBX57020.1]; LCN94_10095 [WBX57247.1]
GT32 (1): LCN94_04555 [WBX58385.1]
GT35 (1): LCN94_11560 [WBX57512.1]
GT51 (1): LCN94_10650 [WBX57340.1]
GT119 (1): LCN94_10455 [WBX58710.1]
CE4 (1): LCN94_10245 [WBX57276.1]
CBM26+CBM74 (1): LCN94_01250 [WBX57762.1]
CBM26+GH13 (2): LCN94_09005 [WBX57046.1]; LCN94_03575 [WBX58196.1]
CBM48+GH13 (4): LCN94_07705 (PulA) [WBX56809.1]; LCN94_01765 (GlgB) [WBX57861.1]; LCN94_02140 (GlgB) [WBX57929.1]; LCN94_07710 (PulA) [WBX56810.1]
CBM48+GH13+CBM26+CBM26 (1): LCN94_02520 (PulA) [WBX57992.1]
CBM50+CBM50 (1): LCN94_07720 [WBX56812.1]
CBM74 (1): LCN94_03945 (fragment) [WBX58265.1]